Organism: Vitis vinifera
Source: PlantRegMap
Method: promoter scan with the factor's binding motif, no further support

Genes with the motif in their promoter (615):
GSVIVG01019432001, GSVIVG01008808001, GSVIVG01003799001, GSVIVG01017234001, GSVIVG01017573001, GSVIVG01016569001, GSVIVG01020162001, GSVIVG01019239001, GSVIVG01010990001, GSVIVG01033696001, GSVIVG01023970001, GSVIVG01008092001, GSVIVG01008500001, GSVIVG01029716001, GSVIVG01004939001, GSVIVG01014974001, GSVIVG01008797001, GSVIVG01035914001, GSVIVG01014038001, GSVIVG01032450001, GSVIVG01001067001, GSVIVG01030602001, GSVIVG01011626001, GSVIVG01010038001, GSVIVG01032730001,
GSVIVG01010727001, GSVIVG01010396001, GSVIVG01013671001, GSVIVG01007767001, GSVIVG01030086001, GSVIVG01027670001, GSVIVG01024625001, GSVIVG01033984001, GSVIVG01000425001, GSVIVG01017431001, GSVIVG01010617001, GSVIVG01012218001, GSVIVG01016693001, GSVIVG01025554001, GSVIVG01013855001, GSVIVG01012104001, GSVIVG01025823001, GSVIVG01032197001, GSVIVG01001171001, GSVIVG01028879001, GSVIVG01011434001, GSVIVG01012124001, GSVIVG01015703001, GSVIVG01002244001, GSVIVG01027421001,
GSVIVG01034226001, GSVIVG01037140001, GSVIVG01009074001, GSVIVG01019306001, GSVIVG01014539001, GSVIVG01016264001, GSVIVG01013676001, GSVIVG01016193001, GSVIVG01035499001, GSVIVG01008091001, GSVIVG01030837001, GSVIVG01035204001, GSVIVG01033721001, GSVIVG01025680001, GSVIVG01037661001, GSVIVG01032428001, GSVIVG01029244001, GSVIVG01026141001, GSVIVG01035761001, GSVIVG01034664001, GSVIVG01000751001, GSVIVG01004324001, GSVIVG01007706001, GSVIVG01000089001, GSVIVG01017697001,
GSVIVG01029981001, GSVIVG01019851001, GSVIVG01036912001, GSVIVG01032782001, GSVIVG01020074001, GSVIVG01015045001, GSVIVG01012146001, GSVIVG01010994001, GSVIVG01026941001, GSVIVG01031887001, GSVIVG01025297001, GSVIVG01002016001, GSVIVG01024047001, GSVIVG01033607001, GSVIVG01017121001, GSVIVG01027887001, GSVIVG01028148001, GSVIVG01014473001, GSVIVG01003140001, GSVIVG01026043001, GSVIVG01008656001, GSVIVG01000913001, GSVIVG01005044001, GSVIVG01009839001, GSVIVG01010337001,
GSVIVG01025515001, GSVIVG01028131001, GSVIVG01021808001, GSVIVG01031841001, GSVIVG01010615001, GSVIVG01023135001, GSVIVG01030877001, GSVIVG01036634001, GSVIVG01037685001, GSVIVG01008492001, GSVIVG01008028001, GSVIVG01008821001, GSVIVG01024571001, GSVIVG01006619001, GSVIVG01029443001, GSVIVG01023212001, GSVIVG01017501001, GSVIVG01021397001, GSVIVG01022344001, GSVIVG01012213001, GSVIVG01027813001, GSVIVG01015688001, GSVIVG01018480001, GSVIVG01031946001, GSVIVG01036538001,
GSVIVG01033319001, GSVIVG01021184001, GSVIVG01030994001, GSVIVG01024177001, GSVIVG01020598001, GSVIVG01022214001, GSVIVG01000648001, GSVIVG01028795001, GSVIVG01013914001, GSVIVG01024385001, GSVIVG01010297001, GSVIVG01034936001, GSVIVG01012532001, GSVIVG01020519001, GSVIVG01018298001, GSVIVG01037253001, GSVIVG01035790001, GSVIVG01028421001, GSVIVG01015401001, GSVIVG01027586001, GSVIVG01018428001, GSVIVG01006634001, GSVIVG01001584001, GSVIVG01037655001, GSVIVG01038360001,
GSVIVG01011582001, GSVIVG01003958001, GSVIVG01007992001, GSVIVG01014465001, GSVIVG01013527001, GSVIVG01034393001, GSVIVG01025371001, GSVIVG01027087001, GSVIVG01037276001, GSVIVG01011735001, GSVIVG01030862001, GSVIVG01013108001, GSVIVG01030933001, GSVIVG01022097001, GSVIVG01010145001, GSVIVG01001912001, GSVIVG01028703001, GSVIVG01008567001, GSVIVG01001147001, GSVIVG01022770001, GSVIVG01013566001, GSVIVG01014856001, GSVIVG01010868001, GSVIVG01038227001, GSVIVG01021269001,
GSVIVG01032484001, GSVIVG01014135001, GSVIVG01023964001, GSVIVG01025106001, GSVIVG01024604001, GSVIVG01009755001, GSVIVG01021820001, GSVIVG01035426001, GSVIVG01022364001, GSVIVG01024976001, GSVIVG01013448001, GSVIVG01015772001, GSVIVG01025713001, GSVIVG01021542001, GSVIVG01026323001, GSVIVG01001996001, GSVIVG01021112001, GSVIVG01025799001, GSVIVG01035578001, GSVIVG01031619001, GSVIVG01029884001, GSVIVG01033572001, GSVIVG01025934001, GSVIVG01038537001, GSVIVG01022480001,
GSVIVG01009688001, GSVIVG01025953001, GSVIVG01007940001, GSVIVG01023326001, GSVIVG01022136001, GSVIVG01009444001, GSVIVG01034105001, GSVIVG01011479001, GSVIVG01014692001, GSVIVG01026561001, GSVIVG01034359001, GSVIVG01001469001, GSVIVG01030568001, GSVIVG01006308001, GSVIVG01009106001, GSVIVG01020024001, GSVIVG01022259001, GSVIVG01015152001, GSVIVG01027380001, GSVIVG01018540001, GSVIVG01036079001, GSVIVG01023508001, GSVIVG01015070001, GSVIVG01003545001, GSVIVG01016835001,
GSVIVG01033803001, GSVIVG01006103001, GSVIVG01008898001, GSVIVG01019067001, GSVIVG01025423001, GSVIVG01017443001, GSVIVG01030898001, GSVIVG01038625001, GSVIVG01008473001, GSVIVG01030913001, GSVIVG01015557001, GSVIVG01035903001, GSVIVG01017645001, GSVIVG01011081001, GSVIVG01034959001, GSVIVG01018833001, GSVIVG01034600001, GSVIVG01031487001, GSVIVG01028140001, GSVIVG01033855001, GSVIVG01032715001, GSVIVG01031376001, GSVIVG01015848001, GSVIVG01011407001, GSVIVG01021204001,
GSVIVG01032454001, GSVIVG01003592001, GSVIVG01016757001, GSVIVG01015618001, GSVIVG01009317001, GSVIVG01034263001, GSVIVG01009399001, GSVIVG01028457001, GSVIVG01034590001, GSVIVG01028754001, GSVIVG01014144001, GSVIVG01014152001, GSVIVG01000256001, GSVIVG01016437001, GSVIVG01034484001, GSVIVG01018883001, GSVIVG01031783001, GSVIVG01006875001, GSVIVG01031221001, GSVIVG01011660001, GSVIVG01023545001, GSVIVG01005989001, GSVIVG01015419001, GSVIVG01001443001, GSVIVG01013418001,
GSVIVG01022420001, GSVIVG01025200001, GSVIVG01017243001, GSVIVG01018190001, GSVIVG01003591001, GSVIVG01016669001, GSVIVG01020142001, GSVIVG01020886001, GSVIVG01024165001, GSVIVG01038021001, GSVIVG01037431001, GSVIVG01033323001, GSVIVG01012185001, GSVIVG01020538001, GSVIVG01020755001, GSVIVG01033666001, GSVIVG01016351001, GSVIVG01029707001, GSVIVG01013184001, GSVIVG01032233001, GSVIVG01034738001, GSVIVG01001162001, GSVIVG01008316001, GSVIVG01037263001, GSVIVG01015782001,
GSVIVG01032368001, GSVIVG01032056001, GSVIVG01015349001, GSVIVG01008031001, GSVIVG01021922001, GSVIVG01016302001, GSVIVG01017734001, GSVIVG01019533001, GSVIVG01012138001, GSVIVG01036365001, GSVIVG01007872001, GSVIVG01032554001, GSVIVG01011890001, GSVIVG01003606001, GSVIVG01028519001, GSVIVG01038075001, GSVIVG01019125001, GSVIVG01007865001, GSVIVG01019621001, GSVIVG01026370001, GSVIVG01029829001, GSVIVG01021090001, GSVIVG01020914001, GSVIVG01021471001, GSVIVG01027162001,
GSVIVG01017151001, GSVIVG01035971001, GSVIVG01015352001, GSVIVG01014555001, GSVIVG01031454001, GSVIVG01028079001, GSVIVG01012134001, GSVIVG01016291001, GSVIVG01027811001, GSVIVG01022262001, GSVIVG01015234001, GSVIVG01033459001, GSVIVG01021408001, GSVIVG01021959001, GSVIVG01028041001, GSVIVG01009167001, GSVIVG01034589001, GSVIVG01008049001, GSVIVG01012682001, GSVIVG01034914001, GSVIVG01014672001, GSVIVG01033098001, GSVIVG01019401001, GSVIVG01038047001, GSVIVG01007520001,
GSVIVG01023535001, GSVIVG01035555001, GSVIVG01006408001, GSVIVG01028610001, GSVIVG01006058001, GSVIVG01024565001, GSVIVG01011855001, GSVIVG01030871001, GSVIVG01003946001, GSVIVG01012446001, GSVIVG01031688001, GSVIVG01010686001, GSVIVG01021970001, GSVIVG01008549001, GSVIVG01037698001, GSVIVG01014293001, GSVIVG01008718001, GSVIVG01003610001, GSVIVG01016553001, GSVIVG01008206001, GSVIVG01025948001, GSVIVG01038226001, GSVIVG01020524001, GSVIVG01020860001, GSVIVG01008024001,
GSVIVG01021110001, GSVIVG01031692001, GSVIVG01036939001, GSVIVG01027665001, GSVIVG01025131001, GSVIVG01030822001, GSVIVG01027222001, GSVIVG01022134001, GSVIVG01030599001, GSVIVG01020263001, GSVIVG01013893001, GSVIVG01030649001, GSVIVG01007562001, GSVIVG01005094001, GSVIVG01033198001, GSVIVG01013894001, GSVIVG01019805001, GSVIVG01017011001, GSVIVG01034915001, GSVIVG01010058001, GSVIVG01012040001, GSVIVG01001376001, GSVIVG01023289001, GSVIVG01031270001, GSVIVG01004852001,
GSVIVG01033112001, GSVIVG01028586001, GSVIVG01003659001, GSVIVG01033369001, GSVIVG01008694001, GSVIVG01033233001, GSVIVG01019718001, GSVIVG01023817001, GSVIVG01018926001, GSVIVG01022319001, GSVIVG01008164001, GSVIVG01031920001, GSVIVG01010572001, GSVIVG01020599001, GSVIVG01024200001, GSVIVG01016960001, GSVIVG01038597001, GSVIVG01033693001, GSVIVG01036218001, GSVIVG01018118001, GSVIVG01012171001, GSVIVG01036934001, GSVIVG01022515001, GSVIVG01026934001, GSVIVG01034615001,
GSVIVG01009189001, GSVIVG01019479001, GSVIVG01000846001, GSVIVG01008501001, GSVIVG01038742001, GSVIVG01009698001, GSVIVG01019875001, GSVIVG01001470001, GSVIVG01015793001, GSVIVG01019912001, GSVIVG01010668001, GSVIVG01029601001, GSVIVG01020528001, GSVIVG01032120001, GSVIVG01019412001, GSVIVG01012343001, GSVIVG01024380001, GSVIVG01011357001, GSVIVG01023892001, GSVIVG01020568001, GSVIVG01003841001, GSVIVG01008570001, GSVIVG01030675001, GSVIVG01034928001, GSVIVG01023959001,
GSVIVG01032665001, GSVIVG01033412001, GSVIVG01030947001, GSVIVG01037110001, GSVIVG01019572001, GSVIVG01010632001, GSVIVG01014602001, GSVIVG01025432001, GSVIVG01017120001, GSVIVG01037046001, GSVIVG01031733001, GSVIVG01002278001, GSVIVG01027854001, GSVIVG01025435001, GSVIVG01010036001, GSVIVG01034230001, GSVIVG01014223001, GSVIVG01000689001, GSVIVG01025592001, GSVIVG01014046001, GSVIVG01010525001, GSVIVG01009026001, GSVIVG01018208001, GSVIVG01006271001, GSVIVG01029544001,
GSVIVG01030499001, GSVIVG01027914001, GSVIVG01001966001, GSVIVG01037861001, GSVIVG01019752001, GSVIVG01022308001, GSVIVG01014572001, GSVIVG01000237001, GSVIVG01014987001, GSVIVG01037355001, GSVIVG01024670001, GSVIVG01035666001, GSVIVG01035629001, GSVIVG01028558001, GSVIVG01019433001, GSVIVG01014963001, GSVIVG01020541001, GSVIVG01034217001, GSVIVG01016709001, GSVIVG01001120001, GSVIVG01038229001, GSVIVG01029952001, GSVIVG01032177001, GSVIVG01025209001, GSVIVG01029177001,
GSVIVG01011792001, GSVIVG01020870001, GSVIVG01021299001, GSVIVG01013163001, GSVIVG01016572001, GSVIVG01025251001, GSVIVG01024966001, GSVIVG01010725001, GSVIVG01023978001, GSVIVG01022379001, GSVIVG01015195001, GSVIVG01011828001, GSVIVG01015066001, GSVIVG01006086001, GSVIVG01026562001, GSVIVG01009147001, GSVIVG01000920001, GSVIVG01016406001, GSVIVG01028320001, GSVIVG01023603001, GSVIVG01009520001, GSVIVG01031486001, GSVIVG01019744001, GSVIVG01025169001, GSVIVG01012116001,
GSVIVG01012909001, GSVIVG01014747001, GSVIVG01010939001, GSVIVG01008688001, GSVIVG01027482001, GSVIVG01035799001, GSVIVG01025721001, GSVIVG01033786001, GSVIVG01035619001, GSVIVG01038107001, GSVIVG01012135001, GSVIVG01000227001, GSVIVG01024536001, GSVIVG01015519001, GSVIVG01000159001, GSVIVG01020241001, GSVIVG01013545001, GSVIVG01015155001, GSVIVG01035528001, GSVIVG01014953001, GSVIVG01034581001, GSVIVG01035762001, GSVIVG01036407001, GSVIVG01019854001, GSVIVG01019320001,
GSVIVG01021980001, GSVIVG01038099001, GSVIVG01032902001, GSVIVG01016527001, GSVIVG01020748001, GSVIVG01013567001, GSVIVG01019733001, GSVIVG01018778001, GSVIVG01035339001, GSVIVG01016310001, GSVIVG01008884001, GSVIVG01034942001, GSVIVG01016674001, GSVIVG01018795001, GSVIVG01036192001, GSVIVG01000419001, GSVIVG01032631001, GSVIVG01036320001, GSVIVG01033841001, GSVIVG01035052001, GSVIVG01028555001, GSVIVG01009391001, GSVIVG01005153001, GSVIVG01023131001, GSVIVG01028082001,
GSVIVG01014113001, GSVIVG01037175001, GSVIVG01018563001, GSVIVG01023050001, GSVIVG01010403001, GSVIVG01032201001, GSVIVG01001441001, GSVIVG01010886001, GSVIVG01001369001, GSVIVG01023844001, GSVIVG01025642001, GSVIVG01032444001, GSVIVG01001814001, GSVIVG01023245001, GSVIVG01025465001, GSVIVG01004713001, GSVIVG01000097001, GSVIVG01025273001, GSVIVG01027480001, GSVIVG01008380001, GSVIVG01005074001, GSVIVG01020111001, GSVIVG01027771001, GSVIVG01018633001, GSVIVG01008133001,
GSVIVG01018938001, GSVIVG01015774001, GSVIVG01009018001, GSVIVG01037869001, GSVIVG01008820001, GSVIVG01009960001, GSVIVG01028920001, GSVIVG01017356001, GSVIVG01003117001, GSVIVG01036518001, GSVIVG01017054001, GSVIVG01035327001, GSVIVG01022592001, GSVIVG01031784001, GSVIVG01001284001

Regulon: GSVIVG01018021001 targets
